Cysteine Metabolism in Rugamonas rubra ATCC 43154
Subsystem of EMBL GEMs Rugamonas rubra ATCC 43154, a genome-scale metabolic model of Rugamonas rubra ATCC 43154. It holds 11 reactions and 23 genes.
The model file names no subsystems; reactions are grouped by the subsystem or pathway that their identifiers have in BiGG, VMH, KEGG or MetaCyc, so a group may be only a fragment of its pathway.

1. Alanyl aminopeptidase (cys-gly) (AMPTASECG), EC 3.4.13.18
   Cys-Gly + H2O → L-Cysteine + Glycine  (cytosol)
   Genes: WP_093383125.1 or WP_093386555.1 or WP_093389400.1 or WP_093389522.1

2. Cysteine Desulfhydrase (CYSDS), EC 4.4.1.8
   L-Cysteine + H2O → Hydrogen sulfide + Ammonium + Pyruvate  (cytosol)
   Genes: WP_093388764.1

3. Cysteine synthase (CYSS), EC 2.5.1.65
   O-Acetyl-L-serine + Hydrogen sulfide → Acetate + L-Cysteine + H+  (cytosol)
   Genes: WP_093382078.1 or WP_093386631.1 or WP_093390129.1 or WP_093390422.1

4. Cysteine desulfurase (CYSDSF)
   L-Cysteine → L-Alanine + Sulfur  (cytosol)
   Genes: WP_093389522.1

5. Sulfate adenyltransferase (SADT2), EC 2.7.7.4
   ATP + GTP + H2O + Sulfate → Adenosine 5'-phosphosulfate + GDP + Phosphate + Diphosphate  (cytosol)
   Genes: WP_093390890.1 or (WP_093386565.1 and WP_093386568.1)

6. Adenylyl-sulfate kinase (ADSK), EC 2.7.1.25
   Adenosine 5'-phosphosulfate + ATP → ADP + H+ + 3'-Phosphoadenylyl sulfate  (cytosol)
   Genes: WP_093386652.1 or WP_093388173.1 or WP_093388622.1 or (WP_093386565.1 and WP_093386568.1)

7. Phosphoadenylyl-sulfate reductase (thioredoxin) (PAPSR), EC 1.8.4.8
   3'-Phosphoadenylyl sulfate + Reduced thioredoxin → 2 H+ + Adenosine 3',5'-bisphosphate + Sulfite + Oxidized thioredoxin  (cytosol)
   Genes: WP_093382153.1

8. 3',5'-bisphosphate nucleotidase (BPNT), EC 3.1.3.7
   H2O + Adenosine 3',5'-bisphosphate → AMP + Phosphate  (cytosol)

9. Phosphoadenylyl-sulfate reductase (glutaredoxin) (PAPSR2), EC 1.8.4.8
   Glutaredoxin (reduced) + 3'-Phosphoadenylyl sulfate → Glutaredoxin (oxidized) + 2 H+ + Adenosine 3',5'-bisphosphate + Sulfite  (cytosol)
   Genes: WP_093385376.1 or WP_093389261.1

10. Serine O-acetyltransferase (SERAT), EC 2.3.1.30
   Acetyl-CoA + L-Serine ⇌ O-Acetyl-L-serine + Coenzyme A  (cytosol)
   Genes: WP_093383978.1 or WP_093386655.1 or WP_093388641.1 or WP_093390424.1

11. O-acetyl-L-serine sulfhydrylase (SLCYSS), EC 2.5.1.47
   O-Acetyl-L-serine + Thiosulfate → Acetate + S-Sulfo-L-cysteine  (cytosol)
   Genes: WP_093384484.1

Genes: WP_093386652.1, WP_093388173.1, WP_093388622.1, WP_093386565.1, WP_093386568.1, WP_093383125.1, WP_093386555.1, WP_093389400.1, WP_093389522.1, WP_093388764.1, WP_093382078.1, WP_093386631.1, WP_093390129.1, WP_093390422.1, WP_093382153.1, WP_093385376.1, WP_093389261.1, WP_093390890.1, WP_093383978.1, WP_093386655.1, WP_093388641.1, WP_093390424.1, WP_093384484.1